L-threonine biosynthesis in Chryseobacterium soli

Class: Amino-acid biosynthesis. Proteins placed by automatic annotation (unreviewed entries).

Sub-pathway: L-threonine from L-aspartate
Step 1 of 5: aspartate kinase (EC 2.7.2.4). Genes: IW15_07125 (A0A086AA36)
  L-aspartate + ATP = 4-phospho-L-aspartate + ADP [RHEA:23776]
Step 1 of 5: aspartate kinase (EC 2.7.2.4); homoserine dehydrogenase (EC 1.1.1.3). Genes: IW15_20815 (A0A086A0K2)
  L-aspartate + ATP = 4-phospho-L-aspartate + ADP [RHEA:23776]
  L-homoserine + NAD(+) = L-aspartate 4-semialdehyde + NADH + H(+) [RHEA:15757]
  L-homoserine + NADP(+) = L-aspartate 4-semialdehyde + NADPH + H(+) [RHEA:15761]
Step 2 of 5: aspartate-semialdehyde dehydrogenase (EC 1.2.1.11). Genes: asd (IW15_00750, A0A086ABE8)
  L-aspartate 4-semialdehyde + phosphate + NADP(+) = 4-phospho-L-aspartate + NADPH + H(+) [RHEA:24284]
Step 3 of 5: homoserine dehydrogenase (EC 1.1.1.3). Genes: IW15_15515 (A0A086A4J9)
  L-homoserine + NAD(+) = L-aspartate 4-semialdehyde + NADH + H(+) [RHEA:15757]
  L-homoserine + NADP(+) = L-aspartate 4-semialdehyde + NADPH + H(+) [RHEA:15761]
Step 4 of 5: homoserine kinase (EC 2.7.1.39). Genes: thrB (IW15_20820, A0A086A0K3)
  L-homoserine + ATP = O-phospho-L-homoserine + ADP + H(+) [RHEA:13985]
Step 5 of 5: threonine synthase (EC 4.2.3.1). Genes: IW15_20825 (A0A086A0K4)
  O-phospho-L-homoserine + H2O = L-threonine + phosphate [RHEA:10840]
